One subsystem of AGORA2 Escherichia fergusonii ATCC 35469, a genome-scale metabolic model of Escherichia fergusonii ATCC 35469, version 2.01: 31 reactions and 28 genes.

- chorismate + L-glutamine => 4-amino-4-deoxychorismate + L-glutamate in the cytosol. 4-amino-4-deoxychorismate synthase (EC 2.6.1.85), encoded by 585054.5.1218_22.peg or 585054.5.3213_21.peg.
- 4-amino-4-deoxychorismate => 4-Aminobenzoate + H+ + Pyruvate in the cytosol. 4-aminobenzoate synthase (EC 4.1.3.38), encoded by 585054.5.1775.peg.
- 2-Amino-4-hydroxy-6-hydroxymethyl-7,8-dihydropteridine + 4-Aminobenzoate => Dihydropteroate + H2O in the cytosol. dihydropteroate synthase (EC 2.5.1.15), encoded by g.2499.peg.2335.
- ATP + Dihydropteroate + L-glutamate => ADP + 7,8-Dihydrofolate + H+ + phosphate in the cytosol. dihydrofolate synthase (EC 6.3.2.12), encoded by 585054.5.814_11_19.peg.
- 7,8-Dihydrofolate + NADP+ <=> Folate + NADPH in the cytosol. dihydrofolate reductase (EC 1.5.1.3), encoded by g.2499.peg.901 or (g.2499.peg.3688 or g.2499.peg.3865).
- 7,8-Dihydrofolate + H+ + NADPH <=> NADP+ + 5,6,7,8-Tetrahydrofolate in the cytosol. Dihydrofolate Reductase (EC 1.5.1.3), encoded by 585054.5.57_12.peg or 585054.5.58_12.peg.
- ATP + 4 L-glutamate + 5,6,7,8-Tetrahydrofolate => pentaglutamyl folate (THF) + ADP + 3 H2O + H+ + phosphate in the cytosol. Folylpolyglutamate Synthetase (EC 6.3.2.17), encoded by 585054.5.peg.814.
- ATP + L-glutamate + 5,6,7,8-Tetrahydrofolate => ADP + H+ + phosphate + Tetrahydrofolyl-[Glu](2) in the cytosol. TetrahydrofolateL-glutamate gamma-ligase (ADP-forming) (EC 6.3.2.17), encoded by 585054.5.814_11_19.peg.
- 5-Formiminotetrahydrofolate + L-glutamate <=> N-Formimidoyl-L-glutamate + H+ + 5,6,7,8-Tetrahydrofolate in the cytosol. Glutamate formiminotransferase (EC 2.1.2.5) @ Glutamate formyltransferase, encoded by g.2499.peg.2135.
- Glycine + NAD+ + 5,6,7,8-Tetrahydrofolate => CO2 + 5,10-Methylenetetrahydrofolate + NADH + Ammonium in the cytosol. Glycine Cleavage System (EC 2.1.2.10), encoded by g.2499.peg.3201.
- 5-Methyltetrahydrofolate + NADP+ <=> 2 H+ + 5,10-Methylenetetrahydrofolate + NADPH in the cytosol. methylenetetrahydrofolate reductase NADPH2 (EC 1.5.1.20), encoded by g.2499.peg.2642.
- 5,10-Methylenetetrahydrofolate + NADP+ <=> 5,10-Methenyltetrahydrofolate + NADPH in the cytosol. Methylenetetrahydrofolate Dehydrogenase (NADP) (EC 1.5.1.5), encoded by g.2499.peg.3640 and g.2499.peg.3640.
- 5-formyltetrahydrofolate(2-) + H+ <=> H2O + 5,10-Methenyltetrahydrofolate in the cytosol. aminomethyltransferase, encoded by g.2499.peg.3201.
- H2O + 5,10-Methenyltetrahydrofolate <=> 10-Formyltetrahydrofolate + H+ in the cytosol. Methenyltetrahydrofolate Cyclohydrolase (EC 3.5.4.9), encoded by g.2499.peg.3640 and g.2499.peg.3640.
- 10-Formyltetrahydrofolate + ATP + 4 L-glutamate => 10-formyltetrahydrofolate-[Glu](5) + ADP + 3 H2O + H+ + phosphate in the cytosol. Folylpolyglutamate Synthetase (10Fthf) (EC 6.3.2.17), encoded by g.2499.peg.4113 and g.2499.peg.4113.
- 10-Formyltetrahydrofolate + H2O => Formate + H+ + 5,6,7,8-Tetrahydrofolate in the cytosol. formyltetrahydrofolate deformylase (EC 3.5.1.10), encoded by g.2499.peg.935.
- 4-Aminobenzoate + 6-hydroxymethyl-dihydropterin pyrophosphate => Dihydropteroate + Diphosphate in the cytosol. dihydropteroate synthase (EC 2.5.1.15), encoded by 585054.5.peg.3051.
- 2-Amino-4-hydroxy-6-hydroxymethyl-7,8-dihydropteridine diphosphate + 4-Aminobenzoate => Dihydropteroate + Diphosphate in the cytosol. dihydropteroate synthase (EC 2.5.1.15), encoded by 585054.5.3051.peg.
- 7,8-dihydroneopterin 3-triphosphate(4-) + 3 H2O => Dihydroneopterin + 2 H+ + 3 phosphate in the cytosol. alkaline phosphatase (Dihydroneopterin) (EC 3.1.3.1), encoded by g.2499.peg.1047.
- Dihydroneopterin => 2-Amino-4-hydroxy-6-hydroxymethyl-7,8-dihydropteridine + glycolaldehyde in the cytosol. dihydroneopterin aldolase (EC 4.1.2.25), encoded by 585054.5.2903_7.peg.
- 2-Amino-4-hydroxy-6-hydroxymethyl-7,8-dihydropteridine + ATP => 2-Amino-4-hydroxy-6-hydroxymethyl-7,8-dihydropteridine diphosphate + AMP + H+ in the cytosol. 2-amino-4-hydroxy-6-hydroxymethyldihydropteridine diphosphokinase (EC 2.7.6.3), encoded by 585054.5.171.peg.
- Dihydroneopterin => 6-hydroxymethyl dihydropterin + glycolaldehyde in the cytosol. dihydroneopterin aldolase (EC 4.1.2.25), encoded by 585054.5.peg.2903.
- 6-hydroxymethyl dihydropterin + ATP => 6-hydroxymethyl-dihydropterin pyrophosphate + AMP + H+ in the cytosol. 6-hydroxymethyl-dihydropterin pyrophosphokinase (EC 2.7.6.3), encoded by 585054.5.peg.171.
- meso-2,6-Diaminoheptanedioate + H2O + NADP+ <=> H+ + L-2-Amino-6-oxopimelate + NADPH + Ammonium in the cytosol. Meso-diaminopimelate D-dehydrogenase (EC 1.4.1.16), encoded by 585054.5.2686.peg.
- 7,8-dihydroneopterin 3-triphosphate(4-) + H2O => Dihydroneopterin monophosphate + H+ + Diphosphate in the cytosol. Dihydroneopterin triphosphate pyrophosphatase (EC 3.6.1.-), no gene assigned.
- Dihydroneopterin monophosphate + H2O => Dihydroneopterin + phosphate in the cytosol. Dihydroneopterin monophosphate dephosphorylase (EC 3.6.1.-), no gene assigned.
- 5-formyltetrahydrofolate(2-) + ATP => ADP + 5,10-Methenyltetrahydrofolate + phosphate in the cytosol. 5-Formethyltetrahydrofolate Cyclo-Ligase (EC 6.3.3.2), encoded by g.2499.peg.1302.
- GTP + H2O => Formamidopyrimidine nucleoside triphosphate in the cytosol. GTP 7, 8-8, 9-Dihydrolase (EC 3.5.4.16), encoded by g.2499.peg.1483 or g.2499.peg.3016.
- Formamidopyrimidine nucleoside triphosphate + H2O => 2,5-Diaminopyrimidine nucleoside triphosphate + Formate + H+ in the cytosol. Formamidopyrimidine Nucleoside Triphosphate 7, 8-8, 9-Dihydrolase (EC 3.5.4.16), encoded by g.2499.peg.1483 or g.2499.peg.3016.
- 2,5-Diaminopyrimidine nucleoside triphosphate => 2,5-Diamino-6-(5-triphosphoryl-3,4-trihydroxy-2-oxopentyl)- amino-4-oxopyrimidine in the cytosol. GTP 7, 8-8, 9-Dihydrolase (EC 3.5.4.16), encoded by g.2499.peg.1483 or g.2499.peg.3016.
- 7,8-dihydroneopterin 3-triphosphate(4-) + H2O => 2,5-Diamino-6-(5-triphosphoryl-3,4-trihydroxy-2-oxopentyl)- amino-4-oxopyrimidine in the cytosol. 2-Amino-4-Hydroxy-6- (Erythro-1, 2, 3-Trihydroxypropyl) Dihydropteridine Triphosphate 7, 8-8, 9-Dihydrolase (EC 3.5.4.16), encoded by g.2499.peg.1483 or g.2499.peg.3016.

Genes: 585054.5.1775.peg, 585054.5.1218_22.peg, 585054.5.3213_21.peg, g.2499.peg.1047, 585054.5.2686.peg, g.2499.peg.901, g.2499.peg.3688, g.2499.peg.3865, 585054.5.57_12.peg, 585054.5.58_12.peg, 585054.5.814_11_19.peg, 585054.5.2903_7.peg, 585054.5.peg.2903, g.2499.peg.2335, 585054.5.peg.3051, 585054.5.3051.peg, g.2499.peg.3201, 585054.5.peg.814, g.2499.peg.4113, g.2499.peg.1302, g.2499.peg.935, g.2499.peg.2135, 585054.5.171.peg, 585054.5.peg.171, g.2499.peg.2642, g.2499.peg.3640, g.2499.peg.1483, g.2499.peg.3016

Subsystem: Folate metabolism